CTP biosynthesis via de novo pathway in Clostridium luticellarii

Class: Pyrimidine metabolism. Proteins placed by automatic annotation (unreviewed entries).

Sub-pathway: UDP from UMP (UMPK route)
Step 1 of 1: UMP kinase (EC 2.7.4.22). Genes: pyrH (CLLU_04890, A0A2T0BR82)
  UMP + ATP = UDP + ADP [RHEA:24400]

Sub-pathway: CTP from UDP
Step 2 of 2: CTP synthase (glutamine hydrolyzing) (EC 6.3.4.2). Genes: pyrG (CLLU_08770, A0A2T0BQW1)
  UTP + L-glutamine + ATP + H2O = CTP + L-glutamate + ADP + phosphate + 2 H(+) [RHEA:26426]
  UTP + NH4(+) + ATP = CTP + ADP + phosphate + 2 H(+) [RHEA:16597]
  L-glutamine + H2O = L-glutamate + NH4(+) [RHEA:15889]
